# Thhalv10008914m.g targets

Organism: Eutrema salsugineum
Source: PlantRegMap
Method: promoter motif matches that lie in conserved elements or pass the FunTFBS conservation filter

Targets with a functional binding site (FunTFBS) (96):
Thhalv10009552m.g, Thhalv10010632m.g, Thhalv10026160m.g, Thhalv10029351m.g, Thhalv10029085m.g, Thhalv10028755m.g, Thhalv10027433m.g, Thhalv10005562m.g, Thhalv10017843m.g, Thhalv10025593m.g, Thhalv10005803m.g, Thhalv10019293m.g, Thhalv10013731m.g, Thhalv10013708m.g, Thhalv10011388m.g, Thhalv10028886m.g, Thhalv10014751m.g, Thhalv10029136m.g, Thhalv10025414m.g, Thhalv10013888m.g, Thhalv10021281m.g, Thhalv10016540m.g, Thhalv10007682m.g, Thhalv10018401m.g, Thhalv10008310m.g,
Thhalv10017955m.g, Thhalv10014789m.g, Thhalv10014491m.g, Thhalv10008207m.g, Thhalv10015813m.g, Thhalv10006825m.g, Thhalv10018526m.g, Thhalv10003621m.g, Thhalv10028549m.g, Thhalv10028166m.g, Thhalv10017935m.g, Thhalv10003056m.g, Thhalv10027567m.g, Thhalv10020804m.g, Thhalv10011497m.g, Thhalv10011835m.g, Thhalv10002486m.g, Thhalv10026656m.g, Thhalv10014281m.g, Thhalv10001234m.g, Thhalv10015510m.g, Thhalv10025667m.g, Thhalv10011876m.g, Thhalv10011633m.g, Thhalv10019854m.g,
Thhalv10017912m.g, Thhalv10000404m.g, Thhalv10016195m.g, Thhalv10020088m.g, Thhalv10005596m.g, Thhalv10022788m.g, Thhalv10007273m.g, Thhalv10016353m.g, Thhalv10020967m.g, Thhalv10020653m.g, Thhalv10018481m.g, Thhalv10012805m.g, Thhalv10009986m.g, Thhalv10014832m.g, Thhalv10005704m.g, Thhalv10023732m.g, Thhalv10029058m.g, Thhalv10010547m.g, Thhalv10017877m.g, Thhalv10007248m.g, Thhalv10022633m.g, Thhalv10027234m.g, Thhalv10004996m.g, Thhalv10020073m.g, Thhalv10026162m.g,
Thhalv10027446m.g, Thhalv10006969m.g, Thhalv10019464m.g, Thhalv10002082m.g, Thhalv10025100m.g, Thhalv10020085m.g, Thhalv10015547m.g, Thhalv10003960m.g, Thhalv10025479m.g, Thhalv10027817m.g, Thhalv10027472m.g, Thhalv10009939m.g, Thhalv10016984m.g, Thhalv10007157m.g, Thhalv10017215m.g, Thhalv10003292m.g, Thhalv10016718m.g, Thhalv10010480m.g, Thhalv10019725m.g, Thhalv10009238m.g, Thhalv10028586m.g

Targets with a motif in a conserved element (296):
Thhalv10011695m.g, Thhalv10004020m.g, Thhalv10025025m.g, Thhalv10005228m.g, Thhalv10021004m.g, Thhalv10021695m.g, Thhalv10013991m.g, Thhalv10023243m.g, Thhalv10022279m.g, Thhalv10018713m.g, Thhalv10001347m.g, Thhalv10005802m.g, Thhalv10018647m.g, Thhalv10005242m.g, Thhalv10015479m.g, Thhalv10011113m.g, Thhalv10018195m.g, Thhalv10017852m.g, Thhalv10021333m.g, Thhalv10008808m.g, Thhalv10006543m.g, Thhalv10021537m.g, Thhalv10021049m.g, Thhalv10010361m.g, Thhalv10002873m.g,
Thhalv10010123m.g, Thhalv10000871m.g, Thhalv10014726m.g, Thhalv10010294m.g, Thhalv10020198m.g, Thhalv10025221m.g, Thhalv10021597m.g, Thhalv10014049m.g, Thhalv10002936m.g, Thhalv10027769m.g, Thhalv10022041m.g, Thhalv10007379m.g, Thhalv10011358m.g, Thhalv10026857m.g, Thhalv10009086m.g, Thhalv10023527m.g, Thhalv10004133m.g, Thhalv10020079m.g, Thhalv10020427m.g, Thhalv10015715m.g, Thhalv10026276m.g, Thhalv10005938m.g, Thhalv10021129m.g, Thhalv10009156m.g, Thhalv10007406m.g,
Thhalv10004435m.g, Thhalv10016956m.g, Thhalv10013493m.g, Thhalv10003848m.g, Thhalv10011590m.g, Thhalv10015324m.g, Thhalv10006745m.g, Thhalv10026506m.g, Thhalv10010560m.g, Thhalv10008149m.g, Thhalv10000039m.g, Thhalv10019768m.g, Thhalv10024345m.g, Thhalv10024376m.g, Thhalv10025574m.g, Thhalv10013755m.g, Thhalv10021668m.g, Thhalv10023367m.g, Thhalv10013615m.g, Thhalv10026492m.g, Thhalv10024940m.g, Thhalv10025623m.g, Thhalv10016282m.g, Thhalv10024584m.g, Thhalv10019015m.g,
Thhalv10002931m.g, Thhalv10023988m.g, Thhalv10018039m.g, Thhalv10005864m.g, Thhalv10003542m.g, Thhalv10027117m.g, Thhalv10008235m.g, Thhalv10027219m.g, Thhalv10015481m.g, Thhalv10017466m.g, Thhalv10005565m.g, Thhalv10010451m.g, Thhalv10026565m.g, Thhalv10027222m.g, Thhalv10005132m.g, Thhalv10009464m.g, Thhalv10014501m.g, Thhalv10012403m.g, Thhalv10028351m.g, Thhalv10019485m.g, Thhalv10003870m.g, Thhalv10020274m.g, Thhalv10018260m.g, Thhalv10001821m.g, Thhalv10022394m.g,
Thhalv10020987m.g, Thhalv10001331m.g, Thhalv10000147m.g, Thhalv10006748m.g, Thhalv10000138m.g, Thhalv10001534m.g, Thhalv10000252m.g, Thhalv10027268m.g, Thhalv10010228m.g, Thhalv10013185m.g, Thhalv10014590m.g, Thhalv10003025m.g, Thhalv10001241m.g, Thhalv10021215m.g, Thhalv10025197m.g, Thhalv10005352m.g, Thhalv10025062m.g, Thhalv10006848m.g, Thhalv10002760m.g, Thhalv10020733m.g, Thhalv10025398m.g, Thhalv10007566m.g, Thhalv10010755m.g, Thhalv10014954m.g, Thhalv10003379m.g,
Thhalv10025289m.g, Thhalv10010502m.g, Thhalv10024842m.g, Thhalv10020865m.g, Thhalv10008438m.g, Thhalv10026992m.g, Thhalv10004518m.g, Thhalv10004648m.g, Thhalv10020784m.g, Thhalv10020173m.g, Thhalv10003549m.g, Thhalv10019939m.g, Thhalv10003825m.g, Thhalv10020450m.g, Thhalv10024324m.g, Thhalv10004244m.g, Thhalv10015603m.g, Thhalv10017567m.g, Thhalv10006450m.g, Thhalv10028098m.g, Thhalv10025043m.g, Thhalv10011629m.g, Thhalv10013725m.g, Thhalv10010000m.g, Thhalv10021554m.g,
Thhalv10015272m.g, Thhalv10017284m.g, Thhalv10025819m.g, Thhalv10001310m.g, Thhalv10010477m.g, Thhalv10002643m.g, Thhalv10011233m.g, Thhalv10007038m.g, Thhalv10021220m.g, Thhalv10010081m.g, Thhalv10010668m.g, Thhalv10010087m.g, Thhalv10024984m.g, Thhalv10008186m.g, Thhalv10011161m.g, Thhalv10018644m.g, Thhalv10021990m.g, Thhalv10006123m.g, Thhalv10016938m.g, Thhalv10013218m.g, Thhalv10028934m.g, Thhalv10000506m.g, Thhalv10013006m.g, Thhalv10028290m.g, Thhalv10015354m.g,
Thhalv10016454m.g, Thhalv10010069m.g, Thhalv10019038m.g, Thhalv10002605m.g, Thhalv10026085m.g, Thhalv10024263m.g, Thhalv10024411m.g, Thhalv10000432m.g, Thhalv10006805m.g, Thhalv10024296m.g, Thhalv10014458m.g, Thhalv10007331m.g, Thhalv10000334m.g, Thhalv10015103m.g, Thhalv10008519m.g, Thhalv10010286m.g, Thhalv10010806m.g, Thhalv10016906m.g, Thhalv10003516m.g, Thhalv10022675m.g, Thhalv10024327m.g, Thhalv10011731m.g, Thhalv10021021m.g, Thhalv10007015m.g, Thhalv10002513m.g,
Thhalv10021565m.g, Thhalv10013106m.g, Thhalv10000408m.g, Thhalv10015560m.g, Thhalv10029000m.g, Thhalv10009773m.g, Thhalv10002373m.g, Thhalv10014575m.g, Thhalv10027730m.g, Thhalv10017153m.g, Thhalv10024903m.g, Thhalv10024484m.g, Thhalv10006656m.g, Thhalv10022291m.g, Thhalv10014665m.g, Thhalv10028124m.g, Thhalv10022271m.g, Thhalv10000954m.g, Thhalv10010513m.g, Thhalv10024380m.g, Thhalv10021645m.g, Thhalv10019852m.g, Thhalv10021262m.g, Thhalv10012546m.g, Thhalv10018080m.g,
Thhalv10000197m.g, Thhalv10000898m.g, Thhalv10008511m.g, Thhalv10011499m.g, Thhalv10020457m.g, Thhalv10027807m.g, Thhalv10024888m.g, Thhalv10021105m.g, Thhalv10013331m.g, Thhalv10001387m.g, Thhalv10013244m.g, Thhalv10013694m.g, Thhalv10001999m.g, Thhalv10011045m.g, Thhalv10025859m.g, Thhalv10020230m.g, Thhalv10006634m.g, Thhalv10001807m.g, Thhalv10004979m.g, Thhalv10025781m.g, Thhalv10001859m.g, Thhalv10008770m.g, Thhalv10007470m.g, Thhalv10012475m.g, Thhalv10009145m.g,
Thhalv10028213m.g, Thhalv10009825m.g, Thhalv10018051m.g, Thhalv10018747m.g, Thhalv10007081m.g, Thhalv10011820m.g, Thhalv10004893m.g, Thhalv10021859m.g, Thhalv10017415m.g, Thhalv10010968m.g, Thhalv10017123m.g, Thhalv10004526m.g, Thhalv10005625m.g, Thhalv10016270m.g, Thhalv10003635m.g, Thhalv10014570m.g, Thhalv10004534m.g, Thhalv10017186m.g, Thhalv10015571m.g, Thhalv10002889m.g, Thhalv10022055m.g, Thhalv10022695m.g, Thhalv10000309m.g, Thhalv10021321m.g, Thhalv10016923m.g,
Thhalv10009431m.g, Thhalv10009966m.g, Thhalv10001230m.g, Thhalv10007645m.g, Thhalv10010338m.g, Thhalv10024980m.g, Thhalv10010997m.g, Thhalv10006519m.g, Thhalv10007535m.g, Thhalv10019904m.g, Thhalv10013081m.g, Thhalv10007726m.g, Thhalv10010019m.g, Thhalv10021692m.g, Thhalv10000220m.g, Thhalv10029113m.g, Thhalv10009718m.g, Thhalv10028701m.g, Thhalv10009387m.g, Thhalv10009217m.g, Thhalv10028960m.g
